Organism: Kockovaella imperatae. Proteins placed by automatic annotation (unreviewed entries).

Other members. Genes: BD324DRAFT_649618 (A0A1Y1UJK7)

Pathway: L-alanine degradation via transaminase pathway (amino-acid degradation) in Kockovaella imperatae.
